EMBL GEMs Paracoccus aminophilus JCM 7686: Nucleotide Salvage Pathway
Organism: Paracoccus aminophilus JCM 7686
98 reactions and 58 genes.
The model file names no subsystems; reactions are grouped by the subsystem or pathway that their identifiers have in BiGG, VMH, KEGG or MetaCyc, so a group may be only a fragment of its pathway.

reaction | equation | compartment | EC | gene rule | PMID
23PDE2pp: 2',3'-cyclic-nucleotide phosphodiesterase (UMP) (periplasm) | 2',3'-Cyclic UMP + H2O → 3'-UMP + H+ | periplasm | 3.1.4.16 | WP_020950895.1 | -
3NTD2pp: 3'-nucleotidase (UMP) (periplasm) | 3'-UMP + H2O → Phosphate + Uridine | periplasm | 3.1.3.6 | WP_020950895.1 | -
23PDE4pp: 2',3'-cyclic-nucleotide phosphodiesterase (CMP) (periplasm) | 2',3'-Cyclic CMP + H2O → 3'-cmp + H+ | periplasm | 3.1.4.16 | WP_020950895.1 | -
3NTD4pp: 3'-nucleotidase (CMP) (periplasm) | 3'-cmp + H2O → Cytidine + Phosphate | periplasm | 3.1.3.6 | WP_020950895.1 | -
23PDE7pp: 2',3'-cyclic-nucleotide phosphodiesterase (AMP) (periplasm) | 2',3'-Cyclic AMP + H2O → 3'-AMP + H+ | periplasm | 3.1.4.16 | WP_020950895.1 | -
3NTD7pp: 3'-nucleotidase (AMP) (periplasm) | 3'-AMP + H2O → Adenosine + Phosphate | periplasm | 3.1.3.6 | WP_020950895.1 | -
23PDE9pp: 2',3'-cyclic-nucleotide phosphodiesterase (GMP) (periplasm) | 2',3'-Cyclic GMP + H2O → 3'-GMP + H+ | periplasm | 3.1.4.16 | WP_020950895.1 | -
3NTD9pp: 3'-nucleotidase (GMP) (periplasm) | 3'-GMP + H2O → Guanosine + Phosphate | periplasm | 3.1.3.6 | WP_020950895.1 | -
ADK1: Adenylate kinase | AMP + ATP ⇌ 2 ADP | cytosol | 2.7.4.3 | WP_020951860.1 | -
ADK3: Adentylate kinase (GTP) | AMP + GTP ⇌ ADP + GDP | cytosol | 2.7.4.4 | WP_020951860.1 | -
AMPN: AMP nucleosidase | AMP + H2O → Adenine + Alpha-D-Ribose 5-phosphate | cytosol | 3.2.2.4 | WP_020948987.1 | -
ADD: Adenine deaminase | Adenine + H+ + H2O → Hypoxanthine + Ammonium | cytosol | 3.5.4.2 | WP_020951556.1 | -
HXAND: Hypoxanthine dehydrogenase | H2O + Hypoxanthine + NAD+ → H+ + NADH + Xanthine | cytosol | 1.17.1.4 | WP_020949951.1 or WP_020949954.1 or (WP_020950394.1 and WP_041527220.1) | -
PUNP7: Purine-nucleoside phosphorylase (Xanthosine) | Phosphate + Xanthosine ⇌ Alpha-D-Ribose 1-phosphate + Xanthine | cytosol | 2.4.2.1 | WP_020951362.1 | -
PUNP1: Purine-nucleoside phosphorylase (Adenosine) | Adenosine + Phosphate ⇌ Adenine + Alpha-D-Ribose 1-phosphate | cytosol | 2.4.2.1 | WP_020951362.1 | -
ADPT: Adenine phosphoribosyltransferase | Adenine + 5-Phospho-alpha-D-ribose 1-diphosphate → AMP + Diphosphate | cytosol | 2.4.2.8 | WP_020951081.1 | -
PUNP2: Purine-nucleoside phosphorylase (Deoxyadenosine) | Deoxyadenosine + Phosphate ⇌ 2-Deoxy-D-ribose 1-phosphate + Adenine | cytosol | 2.4.2.1 | WP_020951362.1 | -
DURIPP: Deoxyuridine phosphorylase | Deoxyuridine + Phosphate ⇌ 2-Deoxy-D-ribose 1-phosphate + Uracil | cytosol | 2.4.2.4 | WP_020951189.1 or WP_020951362.1 | -
PUNP4: Purine-nucleoside phosphorylase (Deoxyguanosine) | Deoxyguanosine + Phosphate ⇌ 2-Deoxy-D-ribose 1-phosphate + Guanine | cytosol | 2.4.2.4 | WP_020951362.1 | -
PUNP6: Purine-nucleoside phosphorylase (Deoxyinosine) | Deoxyinosine + Phosphate ⇌ 2-Deoxy-D-ribose 1-phosphate + Hypoxanthine | cytosol | 2.4.2.4 | WP_020951362.1 | -
TMDPP: Thymidine phosphorylase | Phosphate + Thymidine ⇌ 2-Deoxy-D-ribose 1-phosphate + Thymine | cytosol | 2.4.2.4 | WP_020951189.1 | -
HXPRT: Hypoxanthine phosphoribosyltransferase (Hypoxanthine) | Hypoxanthine + 5-Phospho-alpha-D-ribose 1-diphosphate → IMP + Diphosphate | cytosol | 2.4.2.8 | WP_020949513.1 | -
PUNP5: Purine-nucleoside phosphorylase (Inosine) | Inosine + Phosphate ⇌ Hypoxanthine + Alpha-D-Ribose 1-phosphate | cytosol | 2.4.2.15 | WP_020951362.1 | -
PUNP3: Purine-nucleoside phosphorylase (Guanosine) | Guanosine + Phosphate ⇌ Guanine + Alpha-D-Ribose 1-phosphate | cytosol | 2.4.2.15 | WP_020951362.1 | -
GUAD: Guanine deaminase | Guanine + H+ + H2O → Ammonium + Xanthine | cytosol | 3.5.4.3 | WP_020950397.1 or WP_020952247.1 | -
XAND: Xanthine dehydrogenase | H2O + NAD+ + Xanthine → H+ + NADH + Urate | cytosol | 1.17.1.4 | WP_020949951.1 or WP_020949954.1 or WP_020952436.1 or (WP_020950394.1 and WP_041527220.1) | -
XPPT: Xanthine phosphoribosyltransferase | 5-Phospho-alpha-D-ribose 1-diphosphate + Xanthine → Diphosphate + Xanthosine 5'-phosphate | cytosol | 2.4.2.8 | WP_020949513.1 | -
NTD10: 5'-nucleotidase (XMP) | H2O + Xanthosine 5'-phosphate → Phosphate + Xanthosine | cytosol | 3.1.3.5 | WP_020950895.1 | -
XTSNH: Xanthosine hydrolase | H2O + Xanthosine → D-Ribose + Xanthine | cytosol | 3.2.2.1 | WP_041527252.1 | -
GUAPRT: Guanine phosphoribosyltransferase | Guanine + 5-Phospho-alpha-D-ribose 1-diphosphate → GMP + Diphosphate | cytosol | 2.4.2.8 | WP_020949513.1 | -
GK1: Guanylate kinase (GMP:ATP) | ATP + GMP ⇌ ADP + GDP | cytosol | 2.7.4.8 | WP_041527278.1 | -
NTD9: 5'-nucleotidase (GMP) | GMP + H2O → Guanosine + Phosphate | cytosol | 3.1.3.5 | WP_020950895.1 | -
PYROX: Pyrimidine oxygenase | H+ + NADH + O2 + Uracil → NAD+ + Ureidoacrylate peracid | cytosol | - | (WP_020948964.1 and WP_084621294.1) or (WP_020950100.1 and WP_084621294.1) | -
URACPAH: Peroxyureidoacrylate hydrolase | H2O + Ureidoacrylate peracid → Carbamate + H+ + Peroxyaminoacrylate | cytosol | 3.5.1.110 | WP_041527736.1 | -
CBMD: Carbamate deaminase | Carbamate + 2 H+ → CO2 + Ammonium | cytosol | 4.2.1.104 | none (spontaneous) | -
POAACR: Peroxyaminoacrylate reductase | NADH + Peroxyaminoacrylate → 3-Aminoacrylate + H2O + NAD+ | cytosol | - | WP_020953115.1 | -
3AMACHYD: 3-aminoacrylate hydrolase | 3-Aminoacrylate + H+ + H2O → Malonate semialdehyde + Ammonium | cytosol | 3.5.1.- | WP_020950865.1 | -
UPPRT: Uracil phosphoribosyltransferase | 5-Phospho-alpha-D-ribose 1-diphosphate + Uracil → Diphosphate + UMP | cytosol | 2.4.2.9 | WP_020951186.1 | -
NTD2: 5'-nucleotidase (UMP) | H2O + UMP → Phosphate + Uridine | cytosol | 3.1.3.5 | WP_020950895.1 | -
UMPK: UMP kinase | ATP + UMP ⇌ ADP + UDP | cytosol | 2.7.4.4 | WP_020950025.1 or WP_020950620.1 | -
ATPHs: ATP amine hydrolysis (spontaneous) | ATP + H+ + H2O → ITP + Ammonium | cytosol | 3.5.4.18 | none (spontaneous) | -
ADK4: Adentylate kinase (ITP) | AMP + ITP ⇌ ADP + IDP | cytosol | - | WP_020951860.1 | -
NTPP9: Nucleoside triphosphate pyrophosphorylase (itp) | H2O + ITP → H+ + IMP + Diphosphate | cytosol | 3.6.1.8 | WP_020948831.1 | -
CSND: Cytosine deaminase | Cytosine + H+ + H2O → Ammonium + Uracil | cytosol | 3.5.4.1 | WP_020948873.1 or WP_020953268.1 or WP_051201610.1 | -
CYTK1: Cytidylate kinase (CMP) | ATP + CMP ⇌ ADP + CDP | cytosol | 2.7.4.25 | WP_020950025.1 | -
NDPK3: Nucleoside-diphosphate kinase (ATP:CDP) | ATP + CDP ⇌ ADP + CTP | cytosol | 2.7.4.6 | WP_041527286.1 | -
NTPP4: Nucleoside triphosphate pyrophosphorylase (ctp) | CTP + H2O → CMP + H+ + Diphosphate | cytosol | 3.6.1.8 | WP_020949698.1 or WP_020951671.1 or WP_041527985.1 | -
RNDR3: Ribonucleoside-diphosphate reductase (CDP) | CDP + Reduced thioredoxin → DCDP + H2O + Oxidized thioredoxin | cytosol | 1.17.4.1 | WP_020950107.1 or WP_020951123.1 or WP_020952109.1 or (WP_020948952.1 and WP_020948953.1) | -
CYTK2: Cytidylate kinase (dCMP) | ATP + DCMP ⇌ ADP + DCDP | cytosol | 2.7.4.25 | WP_020950025.1 | -
NDPK7: Nucleoside-diphosphate kinase (ATP:dCDP) | ATP + DCDP ⇌ ADP + DCTP | cytosol | 2.7.4.6 | WP_041527286.1 | -
NTPP3: Nucleoside triphosphate pyrophosphorylase (dctp) | DCTP + H2O → DCMP + H+ + Diphosphate | cytosol | 3.6.1.65 | WP_020949698.1 or WP_020951671.1 or WP_041527985.1 | -
NTD3: 5'-nucleotidase (dCMP) | DCMP + H2O → Deoxycytidine + Phosphate | cytosol | 3.1.3.89 | WP_020950895.1 | -
DCYTD: Deoxycytidine deaminase | Deoxycytidine + H+ + H2O → Deoxyuridine + Ammonium | cytosol | 3.5.4.5 | WP_020951190.1 | -
DURIK1: Deoxyuridine kinase (ATP:Deoxyuridine) | ATP + Deoxyuridine → ADP + DUMP + H+ | cytosol | 2.7.1.21 | WP_020950853.1 | -
NTD1: 5'-nucleotidase (dUMP) | DUMP + H2O → Deoxyuridine + Phosphate | cytosol | 3.1.3.89 | WP_020950895.1 | -
TMDS: Thymidylate synthase | DUMP + 5,10-Methylenetetrahydrofolate → 7,8-Dihydrofolate + DTMP | cytosol | 2.1.1.45 | WP_020953035.1 | -
DTMPK: DTMP kinase | ATP + DTMP ⇌ ADP + DTDP | cytosol | 2.7.4.9 | WP_041527096.1 | -
NDPK4: Nucleoside-diphosphate kinase (ATP:dTDP) | ATP + DTDP ⇌ ADP + DTTP | cytosol | 2.7.4.6 | WP_041527286.1 | -
NTPP7: Nucleoside triphosphate pyrophosphorylase (dttp) | DTTP + H2O → DTMP + H+ + Diphosphate | cytosol | 3.6.1.19 | WP_020949698.1 | -
NTD5: 5'-nucleotidase (dTMP) | DTMP + H2O → Phosphate + Thymidine | cytosol | 3.1.3.89 | WP_020950895.1 | -
TMDK1: Thymidine kinase (ATP:thymidine) | ATP + Thymidine → ADP + DTMP + H+ | cytosol | 2.7.1.21 | WP_020950853.1 | -
URIDK2r: Uridylate kinase (dUMP) | ATP + DUMP ⇌ ADP + DUDP | cytosol | 2.7.4.9 | WP_020950620.1 | -
NDPK6: Nucleoside-diphosphate kinase (ATP:dUDP) | ATP + DUDP ⇌ ADP + DUTP | cytosol | 2.7.4.6 | WP_041527286.1 | -
DUTPDP: DUTP diphosphatase | DUTP + H2O → DUMP + H+ + Diphosphate | cytosol | 3.6.1.23 | WP_020951566.1 | -
RNDR3b: Ribonucleoside-diphosphate reductase (CDP) (glutaredoxin) | CDP + Glutaredoxin (reduced) → DCDP + Glutaredoxin (oxidized) + H2O | cytosol | - | WP_020948952.1 and WP_020948953.1 and WP_020951662.1 | -
DGUNC: Diguanylate cyclase | 2 GTP → 2 Diphosphate + Cyclic diguanosine monophosphate | cytosol | - | WP_020949264.1 or WP_020949326.1 or WP_020949658.1 or WP_020950782.1 or WP_020950819.1 or WP_020951045.1 or WP_020952217.1 or WP_020952218.1 | -
GTPHs: GTP amine hydrolysis (spontaneous) | GTP + H+ + H2O → Ammonium + XTP | cytosol | - | none (spontaneous) | -
NTPP11: Nucleoside triphosphate pyrophosphorylase (xtp) | H2O + XTP → H+ + Diphosphate + Xanthosine 5'-phosphate | cytosol | 3.6.1.66 | WP_020948831.1 | -
LDGUNPD: Linear diguanylate phosphodiesterase | H2O + 5-Phosphoguanylyl(3->5)guanosine → 2 GMP + H+ | cytosol | - | - | -
NDPK1: Nucleoside-diphosphate kinase (ATP:GDP) | ATP + GDP ⇌ ADP + GTP | cytosol | 2.7.4.6 | WP_041527286.1 | -
NDPK2: Nucleoside-diphosphate kinase (ATP:UDP) | ATP + UDP ⇌ ADP + UTP | cytosol | 2.7.4.6 | WP_041527286.1 | -
NTPP8: Nucleoside triphosphate pyrophosphorylase (utp) | H2O + UTP → H+ + Diphosphate + UMP | cytosol | 3.6.1.8 | WP_020949698.1 | -
NNATr: Nicotinate-nucleotide adenylyltransferase | ATP + H+ + Nicotinate D-ribonucleotide ⇌ Deamino-NAD+ + Diphosphate | cytosol | 2.7.7.18 | WP_020950981.1 | -
NTD4: 5'-nucleotidase (CMP) | CMP + H2O → Cytidine + Phosphate | cytosol | 3.1.3.91 | WP_020950895.1 | -
CYTD: Cytidine deaminase | Cytidine + H+ + H2O → Ammonium + Uridine | cytosol | 3.5.4.5 | WP_020951190.1 | -
NTD7: 5'-nucleotidase (AMP) | AMP + H2O → Adenosine + Phosphate | cytosol | 3.1.3.5 | WP_020950895.1 | -
ADA: Adenosine deaminase | Adenosine + H+ + H2O → Inosine + Ammonium | cytosol | 3.5.4.4 | WP_020951187.1 | -
INSH: Inosine hydrolase | H2O + Inosine → Hypoxanthine + D-Ribose | cytosol | 3.2.2.8 | WP_041527252.1 | -
ADNK1: Adenosine kinase | Adenosine + ATP → ADP + AMP + H+ | cytosol | 2.7.1.74 | WP_020951860.1 | -
NTPP2: Nucleoside triphosphate pyrophosphorylase (gtp) | GTP + H2O → GMP + H+ + Diphosphate | cytosol | 3.6.1.8 | WP_020949698.1 or WP_020951671.1 | -
NTPP6: Nucleoside triphosphate pyrophosphorylase (atp) | ATP + H2O → AMP + H+ + Diphosphate | cytosol | 3.6.1.8 | WP_020949698.1 | -
PYK2: Pyruvate kinase(2) | H+ + Phosphoenolpyruvate + UDP → Pyruvate + UTP | cytosol | 2.7.1.40 | - | -
RNDR1: Ribonucleoside-diphosphate reductase (ADP) | ADP + Reduced thioredoxin → DADP + H2O + Oxidized thioredoxin | cytosol | 1.17.4.1 | WP_020950107.1 or WP_020951123.1 or WP_020952109.1 | -
DADK: Deoxyadenylate kinase | ATP + DAMP ⇌ ADP + DADP | cytosol | 2.7.4.3 | WP_020951652.1 or WP_020951860.1 | -
NDPK8: Nucleoside-diphosphate kinase (ATP:dADP) | ATP + DADP ⇌ ADP + DATP | cytosol | 2.7.4.6 | WP_041527286.1 | -
NTPP5: Nucleoside triphosphate pyrophosphorylase (datp) | DATP + H2O → DAMP + H+ + Diphosphate | cytosol | 3.6.1.19 | WP_020949698.1 | -
NTD6: 5'-nucleotidase (dAMP) | DAMP + H2O → Deoxyadenosine + Phosphate | cytosol | 3.1.3.89 | WP_020950895.1 | -
DADA: Deoxyadenosine deaminase | Deoxyadenosine + H+ + H2O → Deoxyinosine + Ammonium | cytosol | 3.5.4.4 | WP_020951187.1 | -
RNDR1b: Ribonucleoside-diphosphate reductase (ADP) (glutaredoxin) | ADP + Glutaredoxin (reduced) → DADP + Glutaredoxin (oxidized) + H2O | cytosol | - | WP_020948952.1 and WP_020948953.1 and WP_020951662.1 | -
RNDR2: Ribonucleoside-diphosphate reductase (GDP) | GDP + Reduced thioredoxin → DGDP + H2O + Oxidized thioredoxin | cytosol | 1.17.4.1 | WP_020950107.1 or WP_020951123.1 or WP_020952109.1 or (WP_020948952.1 and WP_020948953.1) | -
DGK1: Deoxyguanylate kinase (dGMP:ATP) | ATP + DGMP ⇌ ADP + DGDP | cytosol | 2.7.4.8 | WP_041527278.1 | -
NDPK5: Nucleoside-diphosphate kinase (ATP:dGDP) | ATP + DGDP ⇌ ADP + DGTP | cytosol | 2.7.4.6 | WP_041527286.1 | -
NTPP1: Nucleoside triphosphate pyrophosphorylase (dgtp) | DGTP + H2O → DGMP + H+ + Diphosphate | cytosol | 3.6.1.19 | WP_020949698.1 or WP_020951671.1 | -
NTD8: 5'-nucleotidase (dGMP) | DGMP + H2O → Deoxyguanosine + Phosphate | cytosol | 3.1.3.89 | WP_020950895.1 | -
NTPTP1: Nucleoside triphosphate tripolyhydrolase | DGTP + H2O → Deoxyguanosine + Inorganic triphosphate | cytosol | 3.1.5.1 | WP_020951588.1 or WP_020952953.1 | -
RNDR2b: Ribonucleoside-diphosphate reductase (GDP) (glutaredoxin) | GDP + Glutaredoxin (reduced) → DGDP + Glutaredoxin (oxidized) + H2O | cytosol | - | WP_020948952.1 and WP_020948953.1 and WP_020951662.1 | -
RNDR4: Ribonucleoside-diphosphate reductase (UDP) | Reduced thioredoxin + UDP → DUDP + H2O + Oxidized thioredoxin | cytosol | 1.17.4.1 | WP_020950107.1 or WP_020951123.1 or WP_020952109.1 | -
RNDR4b: Ribonucleoside-diphosphate reductase (UDP) (glutaredoxin) | Glutaredoxin (reduced) + UDP → DUDP + Glutaredoxin (oxidized) + H2O | cytosol | - | WP_020948952.1 and WP_020948953.1 and WP_020951662.1 | -